One subsystem of EMBL GEMs Paenibacillus rhizosphaerae FSL R5 0378, a genome-scale metabolic model of Paenibacillus rhizosphaerae FSL R5 0378: 4 reactions and 3 genes.
The model file names no subsystems; reactions are grouped by the subsystem or pathway that their identifiers have in BiGG, VMH, KEGG or MetaCyc, so a group may be only a fragment of its pathway.

1. D-glucarate transport via proton symport, reversible
   D-Glucarate [extracellular space] + H+ [extracellular space] <-> D-Glucarate [cytosol] + H+ [cytosol]
   Genes: WP_084203874.1

2. 3-hydroxycinnamic acid transport via proton symport, reversible
   3-hydroxycinnamic acid [extracellular space] + H+ [extracellular space] <-> 3-hydroxycinnamic acid [cytosol] + H+ [cytosol]
   Genes: WP_076174771.1

3. 3-(3-hydroxyphenyl)propionate transport via proton symport, reversible
   3-(3-hydroxy-phenyl)propionate [extracellular space] + H+ [extracellular space] <-> 3-(3-hydroxy-phenyl)propionate [cytosol] + H+ [cytosol]
   Genes: WP_076174771.1

4. 3-phenylpropionate transport via proton symport, reversible
   H+ [extracellular space] + Phenylpropanoate [extracellular space] <-> H+ [cytosol] + Phenylpropanoate [cytosol]
   Genes: WP_076167527.1

Subsystem: Putative Transporters